Nucleocytoplasmic transport - Monosiga brevicollis
KEGG pathway mbr03013
Organism: Monosiga brevicollis (Eukaryotes > Protists > other Opisthokonta > Choanoflagellates)
The steps and any description are KEGG's general ones. This genome's genes are matched to them by orthology.
Class: Genetic Information Processing > Translation

## Genes
MONBRDRAFT_14272: hypothetical protein [K18655; EC 5.6.2.7]
MONBRDRAFT_33326: hypothetical protein [K14298]
MONBRDRAFT_34592: hypothetical protein [K14297]
MONBRDRAFT_30860: hypothetical protein [K14317]
MONBRDRAFT_30988: hypothetical protein [K14319]
MONBRDRAFT_15132: hypothetical protein [K10577]
MONBRDRAFT_28202: hypothetical protein [K12160]
MONBRDRAFT_34296: hypothetical protein [K14303]
MONBRDRAFT_33392: hypothetical protein [K14304]
MONBRDRAFT_19193: hypothetical protein [K14004]
MONBRDRAFT_24349: hypothetical protein [K14299]
MONBRDRAFT_31642: hypothetical protein [K14306]
MONBRDRAFT_31961: hypothetical protein [K14307]
MONBRDRAFT_33095: hypothetical protein [K14308]
MONBRDRAFT_34009: hypothetical protein [K14310]
MONBRDRAFT_22501: hypothetical protein [K14311]
MONBRDRAFT_22425: hypothetical protein [K14312]
MONBRDRAFT_32309: hypothetical protein [K14309]
MONBRDRAFT_33280: hypothetical protein [K14314]
MONBRDRAFT_26299: hypothetical protein [K20724]
MONBRDRAFT_32930: hypothetical protein [K14295]
MONBRDRAFT_30932: hypothetical protein [K15042]
MONBRDRAFT_8482: hypothetical protein [K15042]
MONBRDRAFT_793: hypothetical protein [K15042]
MONBRDRAFT_21605: hypothetical protein [K15042]
MONBRDRAFT_33170: hypothetical protein [K14293]
MONBRDRAFT_17564: hypothetical protein [K18752]
MONBRDRAFT_33497: hypothetical protein [K15436]
MONBRDRAFT_35836: hypothetical protein [K20221]
MONBRDRAFT_32626: hypothetical protein [K20222]
MONBRDRAFT_35808: hypothetical protein [K20222]
MONBRDRAFT_32299: hypothetical protein [K20223]
MONBRDRAFT_29399: hypothetical protein [K20224]
MONBRDRAFT_26661: hypothetical protein [K25201]
MONBRDRAFT_12057: hypothetical protein [K13151]
MONBRDRAFT_19782: hypothetical protein [K14290]
MONBRDRAFT_35084: hypothetical protein [K18423]
MONBRDRAFT_32258: hypothetical protein [K14288]
MONBRDRAFT_31509: hypothetical protein [K14289]
MONBRDRAFT_27806: hypothetical protein [K18460]
MONBRDRAFT_38949: hypothetical protein [K07936]
MONBRDRAFT_36952: hypothetical protein [K03231]
MONBRDRAFT_34439: hypothetical protein [K07562]
MONBRDRAFT_27383: hypothetical protein [K12876]
MONBRDRAFT_32364: hypothetical protein [K12877]
MONBRDRAFT_21732: hypothetical protein [K13025; EC 5.6.2.7]
MONBRDRAFT_31107: hypothetical protein [K12875]
MONBRDRAFT_36553: hypothetical protein [K14324]
MONBRDRAFT_30246: hypothetical protein [K12881]
MONBRDRAFT_650: hypothetical protein [K14326; EC 5.6.2.5, 5.6.2.3]
MONBRDRAFT_34715: hypothetical protein [K14327]
MONBRDRAFT_32915: hypothetical protein [K14284]
MONBRDRAFT_32808: hypothetical protein [K13171]
MONBRDRAFT_8361: hypothetical protein [K14294]
MONBRDRAFT_34529: hypothetical protein [K12879]
MONBRDRAFT_32095: hypothetical protein [K13174]
MONBRDRAFT_32129: hypothetical protein [K13176]
MONBRDRAFT_23390: hypothetical protein [K12880]
